S-adenosyl-L-methionine biosynthesis in Sphingobium wenxiniae

Class: Amino-acid biosynthesis. Proteins placed by automatic annotation (unreviewed entries).

Sub-pathway: S-adenosyl-L-methionine from L-methionine
Step 1 of 1: methionine adenosyltransferase (EC 2.5.1.6). Genes: metK (ATN00_17305, A0A0S3F252), metK (IQ35_00254, A0A562KQP9)
  L-methionine + ATP + H2O = S-adenosyl-L-methionine + phosphate + diphosphate [RHEA:21080]
